# C5-Branched dibasic acid metabolism - Aggregatimonas sangjinii
KEGG pathway asag00660
Organism: Aggregatimonas sangjinii (Prokaryotes > Bacteria > Bacteroidota > Aggregatimonas)
Genes are placed on KEGG's reference pathway by orthology. The organism may not use every step.
Class: Metabolism > Carbohydrate metabolism

Isoleucine biosynthesis, pyruvate => 2-oxobutanoate (module M00535, complete in this genome):
Step 1: Pyruvate => (R)-2-Methylmalate. Acetyl-CoA + Pyruvate + H2O <=> (R)-2-Methylmalate + CoA (R07399, EC 2.3.3.21). Catalysed by (R)-citramalate synthase: FGM00_07035.
Step 2: (R)-2-Methylmalate <=> 2-Methylmaleate. (R)-2-Methylmalate <=> 2-Methylmaleate + H2O (R03896, EC 4.2.1.35). Catalysed by 3-isopropylmalate/(R)-2-methylmalate dehydratase large subunit: leuC (FGM00_07050); 3-isopropylmalate/(R)-2-methylmalate dehydratase small subunit: leuD (FGM00_07040).
Step 3: 2-Methylmaleate <=> D-erythro-3-Methylmalate. 2-Methylmaleate + H2O <=> D-erythro-3-Methylmalate (R03898, EC 4.2.1.35). Catalysed by 3-isopropylmalate/(R)-2-methylmalate dehydratase large subunit: leuC; 3-isopropylmalate/(R)-2-methylmalate dehydratase small subunit: leuD.
Step 4: D-erythro-3-Methylmalate <=> 2-Oxobutanoate. 2-Oxobutanoate + CO2 + NADH + H+ <=> D-erythro-3-Methylmalate + NAD+ (R00994, EC 1.1.1.85). Catalysed by 3-isopropylmalate dehydrogenase: leuB (FGM00_07030), FGM00_08850.

Further reactions:
* Pyruvate => (S)-2-Acetolactate. (S)-2-Acetolactate + CO2 <=> 2 Pyruvate (R00226, EC 2.2.1.6). Catalysed by acetolactate synthase I/II/III large subunit: FGM00_04820, ilvB (FGM00_06935); acetolactate synthase I/III small subunit: ilvN (FGM00_06950).
* Itaconate <=> Itaconyl-CoA. ATP + Itaconate + CoA <=> ADP + Orthophosphate + Itaconyl-CoA (R02404, EC 6.2.1.5). Catalysed by succinyl-CoA synthetase alpha subunit: sucD (FGM00_06745); succinyl-CoA synthetase beta subunit: sucC (FGM00_11940).

Compounds on the reference map, across all species:
Pyruvate; Acetyl-CoA; L-Glutamate; 2-Oxoglutarate; Acetate; Glyoxylate; Propanoyl-CoA; 2-Oxobutanoate; cis-Aconitate; Itaconate; Itaconyl-CoA; 4-Methylene-L-glutamate; (R)-Acetoin; (3S)-Citramalyl-CoA; 4-Methylene-L-glutamine; Mesaconate; 2-Methylmaleate; trans-Aconitate; (R)-2-Methylmalate; (S)-2-Methylmalate; 2-Hydroxyglutarate; Propanoyl phosphate; L-threo-3-Methylaspartate; (S)-2-Acetolactate; L-erythro-3-Methylmalyl-CoA; 2-Methylfumaryl-CoA; L-threo-3-Methylmalate; Methyloxaloacetate; D-threo-3-Methylmalate; D-erythro-3-Methylmalate; Parapyruvate; 4-Hydroxy-4-methylglutamate; 4-Methylene-2-oxoglutarate; 4-Methyl-L-glutamate; 2-Hydroxyparaconate

Modules complete in this genome:
* Isoleucine biosynthesis, pyruvate => 2-oxobutanoate (M00535)

Related pathways:
* Glycolysis / Gluconeogenesis; Citrate cycle (TCA cycle); Alanine, aspartate and glutamate metabolism; Valine, leucine and isoleucine biosynthesis; Pyruvate metabolism; Propanoate metabolism; Nicotinate and nicotinamide metabolism
